Starch and sucrose metabolism - Stutzerimonas decontaminans
KEGG pathway pstu00500
Organism: Stutzerimonas decontaminans (Prokaryotes > Bacteria > other Gammaproteobacteria > Stutzerimonas)
Genes are placed on KEGG's reference pathway by orthology. The organism may not use every step.
Class: Metabolism > Carbohydrate metabolism

Trehalose biosynthesis, D-glucose-1P => trehalose (module M00565, partly present):
Step 1: D-Glucose 1-phosphate => ADP-glucose. Reaction R00948. No gene is listed for this step.
Step 2: ADP-glucose => Amylose. ADP-glucose + Amylose <=> ADP + Amylose (R02421, EC 2.4.1.21). Catalysed by starch synthase: UIB01_11230.
Step 3: Amylose <=> Starch (R02110, EC 2.4.1.18). Catalysed by 1,4-alpha-glucan branching enzyme: UIB01_11160.
Step 4: Starch => Maltodextrin. Starch + n H2O <=> (n+1) Maltodextrin (R11261, EC 3.2.1.68). Catalysed by isoamylase: UIB01_11205.
Step 5: Maltodextrin <=> 1-alpha-D-[(1->4)-alpha-D-Glucosyl](n-1)-alpha-D-glucopyranoside (R01824, EC 5.4.99.15). Catalysed by (1->4)-alpha-D-glucan 1-alpha-D-glucosylmutase: UIB01_11215.
Step 6: 1-alpha-D-[(1->4)-alpha-D-Glucosyl](n-1)-alpha-D-glucopyranoside => alpha,alpha-Trehalose. 1-alpha-D-[(1->4)-alpha-D-Glucosyl](n-1)-alpha-D-glucopyranoside + H2O <=> alpha,alpha-Trehalose + Maltodextrin (R11256, EC 3.2.1.141). Catalysed by maltooligosyltrehalose trehalohydrolase: UIB01_11225.

Glycogen degradation, glycogen => glucose-6P (module M00855, partly present):
Step 1: Starch => D-Glucose 1-phosphate. Starch + Orthophosphate <=> Amylose + D-Glucose 1-phosphate (R02111, EC 2.4.1.1). Catalysed by glycogen phosphorylase: UIB01_12335, UIB01_20045; 4-alpha-glucanotransferase: UIB01_11220.
Step 2: D-Glucose 1-phosphate <=> D-Glucose 6-phosphate (R08639, EC 5.4.2.2). Catalysed by phosphoglucomutase: UIB01_00190; phosphomannomutase / phosphoglucomutase: UIB01_19260.

Further reactions:
- D-Glucose 1-phosphate => UDP-glucose. UTP + D-Glucose 1-phosphate <=> Diphosphate + UDP-glucose (R00289, EC 2.7.7.9). Catalysed by UTP--glucose-1-phosphate uridylyltransferase: UIB01_11410.
- D-Glucose => D-Glucose 6-phosphate. ATP + D-Glucose <=> ADP + D-Glucose 6-phosphate (R00299, EC 2.7.1.2). Catalysed by glucokinase: UIB01_08990, UIB01_17785.
- alpha,alpha-Trehalose => D-Glucose. alpha,alpha-Trehalose + H2O <=> 2 D-Glucose (R00010, EC 3.2.1.28). Catalysed by alpha,alpha-trehalase: treF (UIB01_01770).
- D-Glucose 6-phosphate <=> D-Fructose 6-phosphate (R00771, EC 5.3.1.9). Catalysed by glucose-6-phosphate isomerase: UIB01_17015.
- UDP-glucose + D-Glucose 6-phosphate => alpha,alpha'-Trehalose 6-phosphate. UDP-glucose + alpha-D-Glucose 6-phosphate <=> UDP + alpha,alpha'-Trehalose 6-phosphate (R02737, EC 2.4.1.15). Catalysed by trehalose 6-phosphate synthase: UIB01_16670.
- alpha,alpha'-Trehalose 6-phosphate => alpha,alpha-Trehalose. alpha,alpha'-Trehalose 6-phosphate + H2O <=> alpha,alpha-Trehalose + Orthophosphate (R02778, EC 3.1.3.12). Catalysed by trehalose 6-phosphate phosphatase: UIB01_16675.
- alpha-Maltose 1-phosphate => Amylose. alpha-Maltose 1-phosphate + Amylose(n) <=> Orthophosphate + Amylose(n+2) (R09994, EC 2.4.99.16). Catalysed by starch synthase (maltosyl-transferring): UIB01_11150.
- Cellobiose => D-Glucose. Cellobiose + H2O <=> 2 D-Glucose (R00306, EC 3.2.1.21). Catalysed by beta-glucosidase: UIB01_07405.
- Cellulose => Cellodextrin. Cellulose + H2O <=> Cellulose + Cellodextrin (R11307, EC 3.2.1.4). Catalysed by endoglucanase: UIB01_08740, UIB01_14810.
- Cellodextrin => Cellobiose + D-Glucose. Cellodextrin + (n-2) H2O <=> (n-2) D-Glucose + Cellobiose (R02887, EC 3.2.1.21). Catalysed by beta-glucosidase: UIB01_07405.
- Cellodextrin <=> Cellobiose (R11308, EC 3.2.1.4). Catalysed by endoglucanase: UIB01_08740, UIB01_14810.
- Starch <=> Dextrin + Maltose (R02112, EC 3.2.1.1). Catalysed by alpha-amylase: UIB01_17725; maltose alpha-D-glucosyltransferase / alpha-amylase: UIB01_11155, UIB01_19160.
- Maltose => D-Glucose. Maltose + H2O <=> 2 D-Glucose (R00028, EC 3.2.1.20). Catalysed by alpha-glucosidase: UIB01_17695, UIB01_19155.
- Maltose <=> alpha,alpha-Trehalose (R01557, EC 5.4.99.16). Catalysed by maltose alpha-D-glucosyltransferase / alpha-amylase: UIB01_11155, UIB01_19160.
- Maltose => D-Glucose + Amylose. Amylose + n D-Glucose <=> n Maltose (R05196, EC 2.4.1.25). Catalysed by 4-alpha-glucanotransferase: UIB01_11220.
- Maltodextrin => Maltose. Maltodextrin + H2O <=> Maltose (R11262, EC 3.2.1.1). Catalysed by alpha-amylase: UIB01_17725; maltose alpha-D-glucosyltransferase / alpha-amylase: UIB01_11155, UIB01_19160.
- Sucrose => D-Glucose + D-Fructose. Sucrose + H2O <=> D-Fructose + D-Glucose (R00801, EC 3.2.1.20). Catalysed by alpha-glucosidase: UIB01_17695, UIB01_19155.
- beta-D-Glucoside => D-Glucose. beta-D-Glucoside + H2O <=> D-Glucose + ROH (R03527, EC 3.2.1.21). Catalysed by beta-glucosidase: UIB01_07405.
